Cobalamin transport and metabolism - Aeromonas media
KEGG pathway amed04980
Organism: Aeromonas media (Prokaryotes > Bacteria > other Gammaproteobacteria > Aeromonas)
Genes are placed on KEGG's reference pathway by orthology. The organism may not use every step.
Only part of this genome's gene assignments is listed here.
Class: Organismal Systems > Digestive system

Genes
* B224_6020: 5-methyltetrahydrofolate--homocysteine methyltransferase [K00548; EC 2.1.1.13]
